Organism: Arabidopsis thaliana
Source: MapMan bin assignment (MapMan store resource 532)

Genes assigned to this bin (1):
- AT4G33945 (ARM repeat superfamily protein)

MapMan bin: Cell division > DNA replication > telomere replication > telomerase ribonucleoprotein complex > associated TERT:POT-interacting component ARM
Identifier: 13.1.5.1.3
Parent bin: Cell division > DNA replication > telomere replication > telomerase ribonucleoprotein complex
